MapMan bin: Coenzyme metabolism > tetrahydrofolate metabolism > tetrahydrofolate (THF) interconversions > 5,10-methenyl-THF synthetase
Species: Triticum turgidum
Database: MapMan bin assignment (PLAZA 5.0)
Identifier: 7.5.7.3
Parent bin: Coenzyme metabolism > tetrahydrofolate metabolism > tetrahydrofolate (THF) interconversions

Genes assigned to this bin (2):
- TRITD5Av1G077360
- TRITD5Bv1G069640
